A KEGG organism pathway
Organism: Flavonifractor plautii (Prokaryotes > Bacteria > Clostridia > Flavonifractor)
Derived from the reference map by orthology, which does not show that the pathway is active here.

## Genes
- A4U99_00335: transcription-repair coupling factor [K03723; EC 5.6.2.4]
- A4U99_05330: ABC-ATPase UvrA [K03701]
- A4U99_05355: excinuclease ABC subunit B [K03702]
- A4U99_05465: excinuclease ABC subunit C [K03703]
- A4U99_08820: DNA helicase UvrD [K03657; EC 5.6.2.4]
- A4U99_06275: DNA helicase UvrD [K03657; EC 5.6.2.4]
- A4U99_13790: ATP-dependent DNA helicase PcrA [K03657; EC 5.6.2.4]
- A4U99_11460: DNA polymerase I [K02335; EC 2.7.7.7]
- A4U99_09405: NAD-dependent DNA ligase LigA [K01972; EC 6.5.1.2]

This pathway is Nucleotide excision repair - Flavonifractor plautii.
KEGG pathway fpla03420
Class: Genetic Information Processing > Replication and repair

Nucleotide excision repair (NER) is a mechanism to recognize and repair bulky DNA damage caused by compounds, environmental carcinogens, and exposure to UV-light. In humans hereditary defects in the NER pathway are linked to at least three diseases: xeroderma pigmentosum (XP), Cockayne syndrome (CS), and trichothiodystrophy (TTD). The repair of damaged DNA involves at least 30 polypeptides within two different sub-pathways of NER known as transcription-coupled repair (TCR-NER) and global genome repair (GGR-NER). TCR refers to the expedited repair of lesions located in the actively transcribed strand of genes by RNA polymerase II (RNAP II). In GGR-NER the first step of damage recognition involves XPC-hHR23B complex together with XPE complex (in prokaryotes, uvrAB complex). The following steps of GGR-NER and TCR-NER are similar.
